One subsystem of EMBL GEMs Acidipropionibacterium thoenii DSM 20276, a genome-scale metabolic model of Acidipropionibacterium thoenii DSM 20276: 13 reactions and 9 genes.
The model file names no subsystems; reactions are grouped by the subsystem or pathway that their identifiers have in BiGG, VMH, KEGG or MetaCyc, so a group may be only a fragment of its pathway.

1. Folate reductase, EC 1.5.1.3
   NADPH + Folate => 7,8-Dihydrofolate + NADP+  (cytosol)
   Genes: WP_036925409.1

2. Glycolaldehyde dehydrogenase, EC 1.2.1.21
   Glycolaldehyde + H2O + NAD+ => Glycolate + 2 H+ + NADH  (cytosol)

3. Aminomethyltransferase, EC 2.1.2.10
   5-Formyltetrahydrofolate + H+ => H2O + 5,10-Methenyltetrahydrofolate  (cytosol)
   Genes: WP_027587988.1 or WP_084648245.1

4. Methenyltetrahydrofolate cyclohydrolase, EC 3.5.4.9
   H2O + 5,10-Methenyltetrahydrofolate <=> 10-Formyltetrahydrofolate + H+  (cytosol)
   Genes: WP_051232950.1 or WP_084648195.1

5. Formyltetrahydrofolate deformylase, EC 3.5.1.10
   10-Formyltetrahydrofolate + H2O => Formate + H+ + 5,6,7,8-Tetrahydrofolate  (cytosol)
   Genes: WP_084648489.1

6. Formate-tetrahydrofolate ligase, EC 6.3.4.3
   ATP + Formate + 5,6,7,8-Tetrahydrofolate => 10-Formyltetrahydrofolate + ADP + Phosphate  (cytosol)
   Genes: WP_084648195.1

7. Glycine Cleavage System, EC 2.1.2.10
   Glycine + NAD+ + 5,6,7,8-Tetrahydrofolate => CO2 + 5,10-Methylenetetrahydrofolate + NADH + Ammonium  (cytosol)
   Genes: WP_027587987.1

8. Methylenetetrahydrofolate dehydrogenase (NADP), EC 1.5.1.5
   5,10-Methylenetetrahydrofolate + NADP+ <=> 5,10-Methenyltetrahydrofolate + NADPH  (cytosol)
   Genes: WP_051232950.1

9. Tetrahydrofolate aminomethyltransferase, EC 2.1.2.10
   H2O + 5,10-Methenyltetrahydrofolate => 5-Formyltetrahydrofolate + H+  (cytosol)
   Genes: WP_027586591.1

10. Methylenetetrahydrofolate dehydrogenase  NAD, EC 1.5.1.15
   5,10-Methylenetetrahydrofolate + NAD+ => 5,10-Methenyltetrahydrofolate + NADH  (cytosol)
   Genes: WP_051232950.1

11. 5,10-methylenetetrahydrofolate reductase (NADH), EC 1.5.1.20
   2 H+ + 5,10-Methylenetetrahydrofolate + NADH => 5-Methyltetrahydrofolate + NAD+  (cytosol)
   Genes: WP_027588192.1

12. 5,10-methylenetetrahydrofolate reductase (NADH), EC 1.5.1.20
   H+ + 5,10-Methylenetetrahydrofolate + NADH => 5-Methyltetrahydrofolate + NAD+  (cytosol)
   Genes: WP_027588192.1

13. 5 10 methylenetetrahydrofolatereductase  NADPH, EC 1.5.1.20
   2 H+ + 5,10-Methylenetetrahydrofolate + NADPH => 5-Methyltetrahydrofolate + NADP+  (cytosol)
   Genes: WP_027588192.1

Subsystem: Folate Metabolism